Malonyl-CoA biosynthesis in Pseudocercospora eumusae

Class: Lipid metabolism. Proteins placed by automatic annotation (unreviewed entries).

Sub-pathway: malonyl-CoA from acetyl-CoA
Step 1 of 1: biotin carboxylase (EC 6.3.4.14); acetyl-CoA carboxylase (EC 6.4.1.2). Genes: AC578_9029 (A0A139H8J8)
  N(6)-biotinyl-L-lysyl-[protein] + hydrogencarbonate + ATP = N(6)-carboxybiotinyl-L-lysyl-[protein] + ADP + phosphate + H(+) [RHEA:13501]
  hydrogencarbonate + acetyl-CoA + ATP = malonyl-CoA + ADP + phosphate + H(+) [RHEA:11308]
